# Cell wall organisation > lignin > monolignol biosynthesis > Cyt-P450 hydroxylase electron supply > NADPH:cytochrome P450 reductase (CPR)

Organism: Marchantia polymorpha
Source: MapMan bin assignment (PLAZA 5.0)

Genes assigned to this bin (1):
- Mapoly0159s0022

Identifier: 21.6.1.10.1
Parent bin: Cell wall organisation > lignin > monolignol biosynthesis > Cyt-P450 hydroxylase electron supply
